MapMan bin: Amino acid metabolism > amino acid racemization > PLP-dependent serine racemase
Species: Beta vulgaris subsp. vulgaris
Database: MapMan bin assignment (MapMan store resource 534)
Identifier: 4.7.1
Parent bin: Amino acid metabolism > amino acid racemization

Genes assigned to this bin (1):
- bv5_100500_xtgf
